Organism: Zea mays
Source: MapMan bin assignment (PLAZA 5.0)

ETF electron transfer flavoprotein heterodimer (3):
- LOC100191322 (Electron transfer flavoprotein subunit alpha mitochondrial)
- LOC100284068 (electron transfer flavoprotein beta-subunit)
- LOC100382262 (uncharacterized LOC100382262)

Electron transfer flavoprotein-ubiquinone oxidoreductase (1):
- LOC100280392 (Electron transfer flavoprotein-ubiquinone oxidoreductase mitochondrial)

MapMan bin: Amino acid metabolism > degradation > branched-chain amino acid > acyl-CoA dehydrogenase oxidation
Identifier: 4.2.7.8
Parent bin: Amino acid metabolism > degradation > branched-chain amino acid
Child terms with annotated genes: Amino acid metabolism > degradation > branched-chain amino acid > acyl-CoA dehydrogenase oxidation > ETF electron transfer flavoprotein heterodimer (3); Amino acid metabolism > degradation > branched-chain amino acid > acyl-CoA dehydrogenase oxidation > electron transfer flavoprotein-ubiquinone oxidoreductase (ETF-QO) (1)
